Tricarboxylic acid cycle in Aminipila luticellarii

Class: Carbohydrate metabolism. Proteins placed by automatic annotation (unreviewed entries).

Sub-pathway: (S)-malate from fumarate
Step 1 of 1: fumarate hydratase (EC 4.2.1.2). Genes: fumC (EQM06_06800, A0A410PVR8)
  (S)-malate = fumarate + H2O [RHEA:12460]

Sub-pathway: isocitrate from oxaloacetate
Step 1 of 2: citrate synthase (unknown stereospecificity) (EC 2.3.3.16); citrate (Si)-synthase (EC 2.3.3.1). Genes: EQM06_09855 (A0A410PX64), EQM06_11955 (A0A410PYF5)
  oxaloacetate + acetyl-CoA + H2O = citrate + CoA + H(+) [RHEA:16845]

Not placed at a step:
Other members. Genes: EQM06_08340 (A0A410PWB3)
